EMBL GEMs Intrasporangium oryzae NRRL B 24470: Alternate Carbon Metabolism
Organism: Intrasporangium oryzae NRRL B 24470
98 reactions and 85 genes.
The model file names no subsystems; reactions are grouped by the subsystem or pathway that their identifiers have in BiGG, VMH, KEGG or MetaCyc, so a group may be only a fragment of its pathway.

1. 2hh24dd hydratase (2HH24DDH1)
   H2O + 2-Hydroxyhepta-2-4-dienedioate -> 2,4-Dihydroxyhept-2-enedioate  (cytosol)

2. 2,4-dihydroxyhept-2-ene-1,7-dioic acid aldolase (DHEDAA), EC 4.1.2.52
   2,4-Dihydroxyhept-2-enedioate -> Pyruvate + Succinic semialdehyde  (cytosol)
   Genes: WP_034805205.1

3. 2-dehydro-3-deoxy-6-phosphogalactonate aldolase (DDPGALA), EC 4.1.2.55
   2-Dehydro-3-deoxy-D-galactonate 6-phosphate <-> Glyceraldehyde 3-phosphate + Pyruvate  (cytosol)

4. Methylisocitrate lyase (MCITL2), EC 4.1.3.30
   Methylisocitrate <-> Pyruvate + Succinate  (cytosol)
   Genes: WP_034806962.1

5. 3-hydroxycinnamate hydroxylase (3HCINNMH), EC 1.14.13.127
   3-hydroxycinnamic acid + H+ + NADH + O2 -> 2,3-dihydroxicinnamic acid + H2O + NAD+  (cytosol)
   Genes: WP_034804205.1

6. 2,3-dihydroxycinnamate 1,2-dioxygenase (DHCINDO), EC 1.13.11.16
   2,3-dihydroxicinnamic acid + O2 -> H+ + 2-hydroxy-6-ketononatrienedioate  (cytosol)

7. 2-hydroxy-6-ketononotrienedioate hydrolase (HKNTDH), EC 3.7.1.14
   H2O + 2-hydroxy-6-ketononatrienedioate -> Fumarate + H+ + 2-Oxopent-4-enoate  (cytosol)
   Genes: WP_034804211.1

8. 2-oxopent-4-enoate hydratase (OP4ENH), EC 4.2.1.80
   H2O + 2-Oxopent-4-enoate -> 4-Hydroxy-2-oxopentanoate  (cytosol)
   Genes: WP_034804203.1

9. 4-hydroxy-2-oxopentanoate aldolase (HOPNTAL), EC 4.1.3.39
   4-Hydroxy-2-oxopentanoate -> Acetaldehyde + Pyruvate  (cytosol)
   Genes: WP_034804199.1

10. Aldehyde dehydrogenase (acetaldehyde, NAD) (ALDD2x), EC 1.2.1.5
   Acetaldehyde + H2O + NAD+ -> Acetate + 2 H+ + NADH  (cytosol)
   Genes: WP_034805201.1 or WP_034805883.1 or WP_034809122.1 or WP_084327838.1 or WP_084328376.1 or (WP_034809122.1 and WP_084327838.1)

11. Aldehyde dehydrogenase (acetaldehyde, NADP) (ALDD2y), EC 1.2.1.5
   Acetaldehyde + H2O + NADP+ -> Acetate + 2 H+ + NADPH  (cytosol)
   Genes: WP_034805883.1

12. 3-(3-hydroxy-phenyl)propionate hydroxylase (3HPPPNH), EC 1.14.13.127
   3-(3-hydroxy-phenyl)propionate + H+ + NADH + O2 -> 3-(2,3-Dihydroxyphenyl)propanoate + H2O + NAD+  (cytosol)
   Genes: WP_034804205.1

13. 2,3-dihydroxypheylpropionate 1,2-dioxygenase (HPPPNDO), EC 1.13.11.16
   3-(2,3-Dihydroxyphenyl)propanoate + O2 -> H+ + 2-Hydroxy-6-oxonona-2,4-diene-1,9-dioate  (cytosol)

14. 2-hydroxy-6-ketonona-2,4-dienedioic acid hydrolase (HKNDDH), EC 3.7.1.14
   H2O + 2-Hydroxy-6-oxonona-2,4-diene-1,9-dioate -> H+ + 2-Oxopent-4-enoate + Succinate  (cytosol)
   Genes: WP_034804211.1

15. 5-dehydro-D-gluconate reductase (5DGLCNR), EC 1.1.1.69
   5-Dehydro-D-gluconate + H+ + NADPH <-> D-Gluconate + NADP+  (cytosol)
   Genes: WP_034806419.1

16. Gluconokinase (GNK), EC 2.7.1.12
   ATP + D-Gluconate -> 6-Phospho-D-gluconate + ADP + H+  (cytosol)
   Genes: WP_084328174.1

17. Adenosine hydrolase (ADNUC), EC 3.2.2.8
   Adenosine + H2O -> Adenine + D-Ribose  (cytosol)
   Genes: WP_034809318.1

18. Ribokinase (RBK), EC 2.7.1.15
   ATP + D-Ribose -> ADP + H+ + Alpha-D-Ribose 5-phosphate  (cytosol)
   Genes: WP_034801951.1 or WP_034806230.1 or WP_034809319.1

19. Alcohol dehydrogenase (methanol) (ALCD1), EC 1.1.1.244
   Methanol + NAD+ <-> Formaldehyde + H+ + NADH  (cytosol)
   Genes: WP_034803357.1 or WP_034809020.1

20. Alcohol dehydrogenase (glycerol) (ALCD19), EC 1.1.1.72
   D-Glyceraldehyde + H+ + NADH <-> Glycerol + NAD+  (cytosol)
   Genes: WP_034801010.1 or WP_034809020.1

21. Glycerol kinase (GLYK), EC 2.7.1.30
   ATP + Glycerol -> ADP + Glycerol 3-phosphate + H+  (cytosol)
   Genes: WP_034808703.1

22. Alcohol dehydrogenase (butanol) (ALCD4), EC 1.1.1, 1.1.1.-
   NAD+ + Butanol <-> Butanal + H+ + NADH  (cytosol)
   Genes: WP_034809020.1

23. Aldehyde dehydrogenase (butanal, NAD) (ALDD4)
   Butanal + H2O + NAD+ -> Butyrate (n-C4:0) + 2 H+ + NADH  (cytosol)
   Genes: WP_034809122.1

24. Butyraldehyde:ferredoxin oxidoreductase (BUTAFDOR)
   Butanal + H2O + Ferredoxin (oxidized form 4:2) <-> Butyrate (n-C4:0) + 3 H+ + Ferredoxin (reduced form 4:2)  (cytosol)

25. 3-methyl-2-oxopentanoate dehydrogenase (ferredoxin) (VOR3b)
   (S)-3-Methyl-2-oxopentanoate + CoA + Ferredoxin (oxidized form 4:2) <-> CO2 + H+ + 2-Methylbutanoyl-CoA + Ferredoxin (reduced form 4:2)  (cytosol)

26. Aldehyde dehydrogenase (phenylacetaldehyde, NAD) (ALDD19xr), EC 1.2.1.5
   H2O + NAD+ + Phenylacetaldehyde <-> 2 H+ + NADH + Phenylacetic acid  (cytosol)
   Genes: WP_034807672.1 or WP_051510919.1

27. Phenylacetate-CoA ligase (PACCOAL), EC 6.2.1.30
   ATP + CoA + Phenylacetic acid -> AMP + Phenylacetyl-CoA + Diphosphate  (cytosol)
   Genes: WP_034803607.1

28. Ring 1,2-phenylacetyl-CoA epoxidase (NADPH) (PACCOAE)
   H+ + NADPH + O2 + Phenylacetyl-CoA -> H2O + NADP+ + Ring 1,2-epoxyphenylacetyl-CoA  (cytosol)

29. Ring 1,2-epoxyphenylacetyl-CoA isomerase (oxepin-CoA forming) (REPHACCOAI)
   Ring 1,2-epoxyphenylacetyl-CoA <-> 2-oxepin-2(3H)-ylideneacetyl-CoA  (cytosol)
   Genes: WP_084328218.1

30. Oxepin-CoA hydrolase/ 3-oxo-5,6-dehydrosuberyl-CoA semialdehyde dehydrogenase (NADP+) (OXCOAHDH)
   2-oxepin-2(3H)-ylideneacetyl-CoA + 2 H2O + NADP+ -> 3-oxo-5,6-dehydrosuberyl-CoA + 2 H+ + NADPH  (cytosol)

31. 3-oxo-5,6-dehydrosuberyl-CoA thiolase (OXDHCOAT), EC 2.3.1.223
   3-oxo-5,6-dehydrosuberyl-CoA + CoA -> 2,3-dehydroadipyl-CoA + Acetyl-CoA  (cytosol)
   Genes: WP_034801523.1 and WP_084328218.1

32. 2,3-dehydroadipyl-CoA hydratase (DHACOAH), EC 4.2.1.17
   2,3-dehydroadipyl-CoA + H2O <-> (3S)-3-Hydroxyadipyl-CoA  (cytosol)
   Genes: WP_034804647.1

33. 3-hydroxyadipyl-CoA dehydrogenase (NAD+) (HADPCOADH3), EC 1.1.1.35
   (3S)-3-Hydroxyadipyl-CoA + NAD+ <-> H+ + NADH + 3-Oxoadipyl-CoA  (cytosol)
   Genes: WP_084328381.1

34. Aldehyde dehydrogenase (propanal, NADP) (ALDD3y)
   H2O + NADP+ + Propanal -> 2 H+ + NADPH + Propionate (n-C3:0)  (cytosol)
   Genes: WP_034805883.1

35. Allantoate amidohydrolase (ALLTAMH), EC 3.5.3.9
   Allantoate + 2 H+ + 2 H2O -> CO2 + 2 Ammonium + (-)-Ureidoglycolate  (cytosol)
   Genes: WP_034807586.1

36. 6-phospho-beta-glucosidase (BGLA1)
   H2O + 6pgg c -> D-Glucose 6-phosphate + D-Glucose  (cytosol)
   Genes: WP_034806233.1

37. Phosphoglucomutase (PGMT), EC 5.4.2.5
   D-Glucose 1-phosphate <-> D-Glucose 6-phosphate  (cytosol)
   Genes: WP_034803491.1

38. Alpha,alpha-trehalose-phosphate synthase (UDP-forming) (TRE6PS), EC 2.4.1.15
   D-Glucose 6-phosphate + UDPglucose -> H+ + Alpha,alpha'-Trehalose 6-phosphate + UDP  (cytosol)
   Genes: WP_084328401.1

39. Trehalose-6-phosphate hydrolase (TRE6PH), EC 3.2.1.93
   H2O + Alpha,alpha'-Trehalose 6-phosphate -> D-Glucose 6-phosphate + D-Glucose  (cytosol)
   Genes: WP_051510262.1

40. Xylose isomerase (XYLI2), EC 5.3.1.5
   D-Glucose <-> D-Fructose  (cytosol)
   Genes: WP_034805985.1

41. Hexokinase (D-fructose:ATP) (HEX7), EC 2.7.1.4
   ATP + D-Fructose -> ADP + D-Fructose 6-phosphate + H+  (cytosol)
   Genes: WP_034801641.1

42. Mannose-6-phosphate isomerase (MAN6PI), EC 5.3.1.8
   D-Mannose 6-phosphate <-> D-Fructose 6-phosphate  (cytosol)
   Genes: WP_034801962.1 or WP_051509994.1 or WP_084328406.1

43. Trehalose-phosphatase (TRE6PP), EC 3.1.3.12
   H2O + Alpha,alpha'-Trehalose 6-phosphate -> Phosphate + Trehalose  (cytosol)
   Genes: WP_051511115.1

44. Maltose trehalose isomerase (MTI), EC 5.4.99.16
   Trehalose <-> Maltose  (cytosol)
   Genes: WP_034800867.1 or WP_034803486.1

45. 3,5-cyclic-nucleotide phosphodiesterase (CDGUNPD)
   H2O + Cyclic diguanosine monophosphate -> H+ + 5-Phosphoguanylyl(3->5)guanosine  (cytosol)
   Genes: WP_034806257.1 or WP_051510188.1 or WP_051510772.1 or WP_084328265.1

46. Cytidine hydrolase (CYTDH), EC 3.2.2.8
   Cytidine + H2O -> Cytosine + D-Ribose  (cytosol)
   Genes: WP_034809318.1

47. Diacetylchitobiose-6-phosphate hydrolase (DC6PH)
   Diacetylchitobiose-6-phosphate + H2O -> N-Acetyl-D-glucosamine + N-Acetyl-D-glucosamine 6-phosphate  (cytosol)

48. N-acetylglucosamine-6-phosphate deacetylase (AGDC), EC 3.5.1.25
   N-Acetyl-D-glucosamine 6-phosphate + H2O -> Acetate + D-Glucosamine 6-phosphate  (cytosol)
   Genes: WP_034802257.1

49. Glucosamine-6-phosphate deaminase (G6PDA), EC 3.5.99.6
   D-Glucosamine 6-phosphate + H2O -> D-Fructose 6-phosphate + Ammonium  (cytosol)
   Genes: WP_034803979.1

50. Deoxyribokinase (DRBK), EC 2.7.1.15
   ATP + Deoxyribose -> 2-Deoxy-D-ribose 5-phosphate + ADP + H+  (cytosol)
   Genes: WP_034806230.1

51. Deoxyribose-phosphate aldolase (DRPA), EC 4.1.2.4
   2-Deoxy-D-ribose 5-phosphate -> Acetaldehyde + Glyceraldehyde 3-phosphate  (cytosol)
   Genes: WP_034809120.1

52. D(-)-tartrate dehydratase (DTARTD), EC 4.2.1.81
   D-tartrate -> H2O + Oxaloacetate  (cytosol)
   Genes: WP_034801631.1

53. 2-methylcitrate synthase (MCITS), EC 2.3.3.5
   H2O + Oxaloacetate + Propanoyl-CoA -> 2-Methylcitrate + CoA + H+  (cytosol)

54. Beta-fructofuranosidase (FFSD), EC 3.2.1.26
   H2O + Sucrose 6-phosphate -> D-Fructose + D-Glucose 6-phosphate  (cytosol)

55. Formyl-CoA Transferase (FORCT), EC 2.8.3.16
   Formyl-CoA + Oxalate <-> Formate + Oxalyl-CoA  (cytosol)
   Genes: WP_034802633.1

56. Fructose-1-phosphate kinase (FRUK), EC 2.7.1.56
   ATP + D-Fructose 1-phosphate -> ADP + D-Fructose 1,6-bisphosphate + H+  (cytosol)
   Genes: WP_034801045.1

57. Galactarate dehydratase (GALCTD), EC 4.2.1.42
   D-Galactarate -> 5-Dehydro-4-deoxy-D-glucarate + H2O  (cytosol)

58. 5-dehydro-4-deoxyglucarate aldolase (GLCRAL), EC 4.1.2.20
   5-Dehydro-4-deoxy-D-glucarate -> 2-Hydroxy-3-oxopropanoate + Pyruvate  (cytosol)
   Genes: WP_034805205.1

59. Hydroxypyruvate isomerase (HPYRI), EC 5.3.1.22
   Hydroxypyruvate <-> 2-Hydroxy-3-oxopropanoate  (cytosol)
   Genes: WP_034803787.1

60. Galactonate dehydratase (GALCTND), EC 4.2.1.6
   D-Galactonate -> 2-Dehydro-3-deoxy-D-galactonate + H2O  (cytosol)
   Genes: WP_034806066.1

61. 2-dehydro-3-deoxygalactonokinase (DDGALK), EC 2.7.1.58
   2-Dehydro-3-deoxy-D-galactonate + ATP -> 2-Dehydro-3-deoxy-D-galactonate 6-phosphate + ADP + H+  (cytosol)

62. A-galactosidase (melibiose) (GALS3), EC 3.2.1.22
   H2O + Melibiose -> D-Galactose + D-Glucose  (cytosol)
   Genes: WP_034808500.1 or WP_034809806.1 or WP_084328020.1

63. Galactokinase (GALKr), EC 2.7.1.6
   ATP + D-Galactose <-> ADP + Alpha-D-Galactose 1-phosphate + H+  (cytosol)
   Genes: WP_051510304.1

64. Glucuronate isomerase (D-glucuronate) (GUI1), EC 5.3.1.12
   D-Glucuronate <-> D-Fructuronate  (cytosol)

65. Mannonate oxidoreductase (MANAO), EC 1.1.1.57
   D-Mannonate + NAD+ <-> D-Fructuronate + H+ + NADH  (cytosol)
   Genes: WP_051510812.1

66. Hydroxypyruvate reductase (NADH) (HPYRRx), EC 1.1.1.81
   H+ + Hydroxypyruvate + NADH -> (R)-Glycerate + NAD+  (cytosol)
   Genes: WP_034805209.1

67. Ketoinositol reductase (INOSR)
   Myo-Inositol + NADP+ <-> H+ + NADPH + 2-Inosose  (cytosol)
   Genes: WP_034802917.1 or WP_034805215.1

68. B-galactosidase (LACZ), EC 3.2.1.23
   H2O + Lactose -> D-Galactose + D-Glucose  (cytosol)
   Genes: WP_034803311.1 or WP_034804151.1

69. B-galactosidase (LACZpp), EC 3.2.1.23
   H2O + Lactose -> D-Galactose + D-Glucose  (periplasm)
   Genes: WP_034804151.1

70. Maltodextrin glucosidase (maltoheptaose) (MLTG5), EC 3.2.1.20
   H2O + Maltoheptaose -> D-Glucose + Maltohexaose  (cytosol)
   Genes: WP_034808500.1 or WP_034809806.1 or WP_051510262.1

71. Maltodextrin glucosidase (maltohexaose) (MLTG4), EC 3.2.1.20
   H2O + Maltohexaose -> D-Glucose + Maltopentaose  (cytosol)
   Genes: WP_034808500.1 or WP_034809806.1 or WP_051510262.1

72. Maltodextrin glucosidase (maltopentaose) (MLTG3), EC 3.2.1.74
   H2O + Maltopentaose -> D-Glucose + Maltotetraose  (cytosol)
   Genes: WP_034808500.1 or WP_034809806.1 or WP_051510262.1

73. Maltodextrin glucosidase (maltotetraose) (MLTG2)
   H2O + Maltotetraose -> D-Glucose + Maltotriose  (cytosol)
   Genes: WP_034808500.1 or WP_034809806.1 or WP_051510262.1

74. Maltodextrin glucosidase (maltotriose) (MLTG1), EC 3.2.1.20
   H2O + Maltotriose -> D-Glucose + Maltose  (cytosol)
   Genes: WP_034808500.1 or WP_034809806.1 or WP_051510262.1

75. Methylmalonyl-CoA mutase (MMM)
   Succinyl-CoA -> (S)-Methylmalonyl-CoA  (cytosol)
   Genes: WP_084328039.1

76. Methylmalonyl-CoA decarboxylase (MMCD), EC 4.1.1.9
   H+ + (S)-Methylmalonyl-CoA -> CO2 + Propanoyl-CoA  (cytosol)

77. Methylmalonyl-CoA epimerase (MME), EC 5.1.99.1
   (R)-Methylmalonyl-CoA <-> (S)-Methylmalonyl-CoA  (cytosol)
   Genes: WP_034802374.1 or WP_034803504.1

78. Methylmalonyl-CoA mutase (MMM2), EC 5.4.99.2
   Succinyl-CoA -> (R)-Methylmalonyl-CoA  (cytosol)
   Genes: WP_084328039.1 or (WP_034801953.1 and WP_034802092.1)

79. D-mannonate hydrolyase (MNNH), EC 4.2.1.8
   D-Mannonate -> 2-Dehydro-3-deoxy-D-gluconate + H2O  (cytosol)

80. 2-dehydro-3-deoxygluconokinase (DDGLK), EC 2.7.1.45
   2-Dehydro-3-deoxy-D-gluconate + ATP -> 2-Dehydro-3-deoxy-D-gluconate 6-phosphate + ADP + H+  (cytosol)
   Genes: WP_034806065.1

81. Phosphoglycolate phosphatase (PGLYCP), EC 3.1.3.18
   2-Phosphoglycolate + H2O -> Glycolate + Phosphate  (cytosol)
   Genes: WP_034807636.1 or WP_051510233.1

82. Glycolate oxidase (GLYCTO2)
   Glycolate + Ubiquinone-8 -> Glyoxylate + Ubiquinol-8  (cytosol)
   Genes: WP_084327909.1

83. Glycolate oxidase (GLYCTO3)
   Glycolate + Menaquinone 8 -> Glyoxylate + Menaquinol 8  (cytosol)
   Genes: WP_084327909.1

84. Glycolate oxidase (GLYCTO4)
   2-Demethylmenaquinone 8 + Glycolate -> 2-Demethylmenaquinol 8 + Glyoxylate  (cytosol)
   Genes: WP_084327909.1

85. Phosphomannomutase (PMANM), EC 5.4.2.8
   D-Mannose 1-phosphate <-> D-Mannose 6-phosphate  (cytosol)
   Genes: WP_034801625.1 or WP_034809115.1 or WP_051510631.1

86. Mannose 6-phosphate phosphatase (MN6PP)
   H2O + D-Mannose 6-phosphate -> D-Mannose + Phosphate  (cytosol)
   Genes: WP_034810150.1

87. Hexokinase (D-mannose:ATP) (HEX4), EC 2.7.1.7
   ATP + D-Mannose -> ADP + H+ + D-Mannose 6-phosphate  (cytosol)

88. L-rhamnose isomerase (RMI), EC 5.3.1.14
   L-Rhamnose <-> L-Rhamnulose  (cytosol)
   Genes: WP_034807837.1

89. Rhamnulokinase (RMK), EC 2.7.1.5
   ATP + L-Rhamnulose -> ADP + H+ + L-Rhamnulose 1-phosphate  (cytosol)
   Genes: WP_034807835.1

90. Rhamnulose-1-phosphate aldolase (RMPA), EC 4.1.2.19
   L-Rhamnulose 1-phosphate <-> Dihydroxyacetone phosphate + L-Lactaldehyde  (cytosol)

91. Lactaldehyde dehydrogenase (LCADi), EC 1.2.1.22
   H2O + L-Lactaldehyde + NAD+ -> 2 H+ + L-Lactate + NADH  (cytosol)
   Genes: WP_034801010.1 or WP_034805883.1 or WP_034809122.1

92. Lacaldehyde reductase (S-propane-1,2-diol forming) (LCARS), EC 1.1.1.77
   H+ + L-Lactaldehyde + NADH <-> (S)-Propane-1,2-diol + NAD+  (cytosol)
   Genes: WP_084327838.1

93. Sucrose hydrolyzing enzyme (SUCR), EC 3.2.1.48
   H2O + Sucrose -> D-Fructose + D-Glucose  (cytosol)
   Genes: WP_051510262.1

94. Taurine dioxygenase (TAUDO), EC 1.14.11.17
   2-Oxoglutarate + O2 + Taurine -> Aminoacetaldehyde + CO2 + H+ + Sulfite + Succinate  (cytosol)
   Genes: WP_034808762.1

95. UDPglucose 4-epimerase (UDPG4E), EC 5.1.3.2
   UDPglucose <-> UDPgalactose  (cytosol)
   Genes: WP_034800192.1 or WP_034803633.1 or WP_034806733.1 or WP_034806789.1 or WP_051510430.1

96. Uridine hydrolase (URIH), EC 3.2.2.3
   H2O + Uridine -> D-Ribose + Uracil  (cytosol)
   Genes: WP_034809318.1

97. Xylose isomerase (XYLI1), EC 5.3.1.5
   D-Xylose <-> D-Xylulose  (cytosol)
   Genes: WP_034805985.1

98. Xylulokinase (XYLK), EC 2.7.1.17
   ATP + D-Xylulose -> ADP + H+ + D-Xylulose 5-phosphate  (cytosol)
   Genes: WP_034805981.1

Genes: WP_034804205.1, WP_034806419.1, WP_034809318.1, WP_034802257.1, WP_034803357.1, WP_034809020.1, WP_034801010.1, WP_034807672.1, WP_051510919.1, WP_034805201.1, WP_034805883.1, WP_034809122.1, WP_084327838.1, WP_084328376.1, WP_034807586.1, WP_034806233.1, WP_034806257.1, WP_051510188.1, WP_051510772.1, WP_084328265.1, WP_034806065.1, WP_034804647.1, WP_034805205.1, WP_034806230.1, WP_034809120.1, WP_034801631.1, WP_034802633.1, WP_034801045.1, WP_034803979.1, WP_034806066.1, WP_051510304.1, WP_034808500.1, WP_034809806.1, WP_084328020.1, WP_084327909.1, WP_034808703.1, WP_084328174.1, WP_084328381.1, WP_034801641.1, WP_034804211.1, WP_034804199.1, WP_034803787.1, WP_034805209.1, WP_034802917.1, WP_034805215.1, WP_034803311.1, WP_034804151.1, WP_034801962.1, WP_051509994.1, WP_084328406.1, WP_051510812.1, WP_034806962.1, WP_051510262.1, WP_034802374.1, WP_034803504.1, WP_084328039.1, WP_034801953.1, WP_034802092.1, WP_034810150.1, WP_034800867.1, WP_034803486.1, WP_034804203.1, WP_034801523.1, WP_084328218.1, WP_034803607.1, WP_034807636.1, WP_051510233.1, WP_034803491.1, WP_034801625.1, WP_034809115.1, WP_051510631.1, WP_034801951.1, WP_034809319.1, WP_034807837.1, WP_034807835.1, WP_034808762.1, WP_051511115.1, WP_084328401.1, WP_034800192.1, WP_034803633.1, WP_034806733.1, WP_034806789.1, WP_051510430.1, WP_034805985.1, WP_034805981.1